A KEGG organism pathway
Organism: Galeopterus variegatus (Sunda flying lemur) (Eukaryotes > Animals > Mammals > Dermoptera)
Projected from a reference pathway through KEGG orthologs, so not all of it need apply to this organism.

Interactions and regulation (reference wiring, genes placed by orthology):
Key: -> activation, -| inhibition, => induced expression, =| repressed expression, --- binding, -+- dissociation, ..> indirect effect, -/- lost interaction, ... state change.
LAMC3 group (LAMC3, LAMB4, LAMA2, LAMA1, LAMA5, LAMA3, LAMA4, LAMB1, LAMB2, LAMB3, LAMC1, LAMC2, 103591725 [LAMB1]) -> the complex of ITGB1 + ITGA3
VCAM1 -> ITGB1
FN1 -> the complex of ITGB1 + ITGA5
FN1 -> the complex of ITGAV/103606818 [ITGAV] + ITGB1
COL1A2 group (COL1A2, COL1A1, COL2A1, COL4A3, COL4A4, COL4A1, COL4A6, COL4A2, COL6A2, COL6A3, COL6A5, COL6A1, COL9A3, COL9A1, COL9A2, 103607716 [COL4A], 103603732 [COL6A]) -> the complex of ITGB1 + ITGA1
LAMC3 group -> the complex of ITGB1 + ITGA1
COL1A2 group -> the complex of ITGA2 + ITGB1
LAMC3 group -> the complex of ITGA2 + ITGB1
CHAD -> the complex of ITGA2 + ITGB1
RELN -> the complex of ITGB1 + ITGA3
THBS3 group (THBS3, COMP, THBS2, THBS4, THBS1) -> the complex of ITGB1 + ITGA3
LAMC3 group -> the complex of ITGB1 + 103600955 [ITGA6]
SPP1 -> ITGB1
TNC group (TNC, TNN, TNR, 103603642 [TN]) -> ITGB1
VCAM1 -> the complex of ITGB1 + 103592980 [ITGA4]
MADCAM1 -> the complex of ITGB1 + 103592980 [ITGA4]
CDH1 -> the complex of ITGAE + ITGB7
ICAM1/ICAM2/ICAM3 -> the complex of ITGAL + ITGB2
C3 -> the complex of ITGAM + ITGB2
ICAM1 -> the complex of ITGAM + ITGB2
FGA/FGB/FGG -> the complex of ITGAM + ITGB2
FN1 -> the complex of ITGA8 + ITGB1
VTN -> the complex of ITGA8 + ITGB1
TNC group -> the complex of ITGA8 + ITGB1
FBN1 -> the complex of ITGB1 + ITGA5
SPP1 -> the complex of ITGB1 + ITGA5
THBS3 group -> the complex of ITGB1 + ITGA5
SPP1 -> the complex of ITGAV/103606818 [ITGAV] + ITGB1
VTN -> the complex of ITGAV/103606818 [ITGAV] + ITGB1
VTN -> the complex of ITGAV/103606818 [ITGAV] + ITGB3
FN1 -> the complex of ITGAV/103606818 [ITGAV] + ITGB3
VWF -> the complex of ITGAV/103606818 [ITGAV] + ITGB3
SPP1 -> the complex of ITGAV/103606818 [ITGAV] + ITGB3
COL1A2 group -> the complex of ITGA10 + ITGB1
COL1A2 group -> the complex of 103610734 [ITGA11] + ITGB1
LAMC3 group -> the complex of ITGB1 + ITGA7
LAMC3 group -> the complex of 103600955 [ITGA6] + ITGB4
FN1 -> the complex of 103592980 [ITGA4] + ITGB7
FN1 -> the complex of ITGB1 + 103592980 [ITGA4]
SPP1 -> the complex of ITGB1 + 103592980 [ITGA4]
THBS3 group -> the complex of ITGB1 + 103592980 [ITGA4]
MADCAM1 -> the complex of 103592980 [ITGA4] + ITGB7
VCAM1 -> the complex of 103592980 [ITGA4] + ITGB7
C3 -> the complex of ITGAX + ITGB2
ICAM1 -> the complex of ITGAX + ITGB2
FGA/FGB/FGG -> the complex of ITGAX + ITGB2
ICAM3 -> the complex of ITGAD + ITGB2
VCAM1 -> the complex of ITGAD + ITGB2
FGA/FGB/FGG -> the complex of ITGAD + ITGB2
the complex of NPNT + FREM2 + FRAS1 -> the complex of ITGA8 + ITGB1
FN1 -> the complex of ITGA2B + ITGB3
VWF -> the complex of ITGA2B + ITGB3
THBS3 group -> the complex of ITGA2B + ITGB3
FGA/FGB/FGG -> the complex of ITGA2B + ITGB3
THBS3 group -> the complex of ITGAV/103606818 [ITGAV] + ITGB3
VTN -> the complex of ITGAV/103606818 [ITGAV] + ITGB5
IBSP -> the complex of ITGAV/103606818 [ITGAV] + ITGB5
SPP1 -> the complex of ITGAV/103606818 [ITGAV] + ITGB5
DMP1 -> the complex of ITGAV/103606818 [ITGAV] + ITGB3
FGA/FGB/FGG -> the complex of ITGAV/103606818 [ITGAV] + ITGB3
103599185 [TGFB1]/103599191 [TGFB1] -> the complex of ITGAV/103606818 [ITGAV] + ITGB5
SPP1 -> the complex of 103592980 [ITGA4] + ITGB7
FN1 -> the complex of ITGAD + ITGB2
VTN -> the complex of ITGA2B + ITGB3
FN1 -> the complex of ITGB6 + ITGAV/103606818 [ITGAV]
TNC group -> the complex of ITGB6 + ITGAV/103606818 [ITGAV]
FN1 -> the complex of ITGB8 + ITGAV/103606818 [ITGAV]
103599185 [TGFB1]/103599191 [TGFB1] -> the complex of ITGB6 + ITGAV/103606818 [ITGAV]
103599185 [TGFB1]/103599191 [TGFB1] -> the complex of ITGB8 + ITGAV/103606818 [ITGAV]
CHAD group (LAMC3, CHAD, COL1A2, COL1A1, COL2A1, COL4A3, COL4A4, COL4A1, COL4A6, COL4A2, COL6A2, COL6A3, COL6A5, COL6A1, COL9A3, COL9A1, COL9A2, THBS3, COMP, THBS2, THBS4, FREM2, DMP1, FBN1, FGA, FGB, FGG, LAMB4, FN1, NPNT, LAMA2, LAMA1, TNC, TNN, TNR, IBSP, ICAM1, ICAM2, ICAM3, LAMA5, LAMA3, LAMA4, LAMB1, LAMB2, LAMB3, LAMC1, LAMC2, RELN, SPP1, THBS1, C3, VCAM1, VTN, VWF, FRAS1, MADCAM1, CDH1, 103607716 [COL4A], 103603732 [COL6A], 103603642 [TN], 103591725 [LAMB1], 103599185 [TGFB1], 103599191 [TGFB1]) -> the complex of ITGB1 group (ITGB1, ITGB2, ITGB3, ITGB4, ITGB5, ITGB6, ITGB7, ITGB8) + ITGA1 group (ITGA1, ITGA2, ITGA2B, ITGA3, ITGA5, ITGA7, ITGAD, ITGAE, ITGAL, ITGAM, ITGAV, ITGAX, ITGA10, ITGA8, 103610734 [ITGA11], 103600955 [ITGA6], 103592980 [ITGA4], 103606818 [ITGAV])
the complex of ITGB1 group + ITGA1 group -> FLNA/FLNB; TLN1/103608330 [TLN]; VCL; PXN; ACTN1/ACTN4; FERMT2/FERMT1/FERMT3; the complex of PARVA/PARVB/PARVG + LIMS2/103607943 [LIMS1_2] + ILK; PTK2; SRC
PXN -> ACTG1/103593038 [ACTB_G1]
VCL -> ACTG1/103593038 [ACTB_G1]
TLN1/103608330 [TLN] -> ACTG1/103593038 [ACTB_G1]
FLNA/FLNB -> ACTG1/103593038 [ACTB_G1]
the complex of PARVA/PARVB/PARVG + LIMS2/103607943 [LIMS1_2] + ILK -> ACTG1/103593038 [ACTB_G1]; ARHGEF6/103607015 [ARHGEF6]
ARHGEF6/103607015 [ARHGEF6] -> RAC1/RAC2/RAC3; 103598977 [CDC42]
103598977 [CDC42] -> ACTG1/103593038 [ACTB_G1] (indirect effect)
RAC1/RAC2/RAC3 -> ACTG1/103593038 [ACTB_G1] (indirect effect)
ACTN1/ACTN4 -> ACTG1/103593038 [ACTB_G1]
SRC -> PIK3R3 group (PIK3R3, PIK3R2, PIK3R1, PIK3CD, PIK3CA, PIK3CB)
PIK3R3 group -> AKT3 group (AKT3, AKT1, AKT2, 103605698 [AKT]) (indirect effect)
AKT3 group -> MTOR (phosphorylation)
PTK2 -> PIK3R3 group
ILK -| GSK3B (phosphorylation)
ILK -> AKT3 group (phosphorylation)
GSK3B -| CTNNB1 (phosphorylation)
CTNNB1 -> CCND1/CCND2/CCND3 (indirect effect)
EGF group (EGF, VEGFC, VEGFD, HGF, IGF1, PDGFA, PDGFB, PGF, PDGFD, PDGFC, VEGFA, VEGFB) -> EGFR group (EGFR, ERBB2, FLT1, FLT4, IGF1R, KDR, MET, PDGFRA, PDGFRB, 103604776 [EGFR])
EGFR group --- NCK2
NCK2 --- LIMS2/103607943 [LIMS1_2]

Genes:
PIK3CD (103586572): phosphatidylinositol 4,5-bisphosphate 3-kinase catalytic subunit delta isoform isoform X1 [K00922; EC 2.7.1.153]
PIK3CA (103586784): phosphatidylinositol 4,5-bisphosphate 3-kinase catalytic subunit alpha isoform [K00922; EC 2.7.1.153]
PIK3CB (103587883): phosphatidylinositol 4,5-bisphosphate 3-kinase catalytic subunit beta isoform [K00922; EC 2.7.1.153]
CTNNB1 (103600945): catenin beta-1 isoform X1 [K02105]
PIK3R3 (103585463): LOW QUALITY PROTEIN: phosphatidylinositol 3-kinase regulatory subunit gamma [K02649]
PIK3R2 (103593683): phosphatidylinositol 3-kinase regulatory subunit beta [K02649]
PIK3R1 (103608454): phosphatidylinositol 3-kinase regulatory subunit alpha isoform X1 [K02649]
GSK3B (103595392): glycogen synthase kinase-3 beta isoform X1 [K03083; EC 2.7.11.26]
VWF (103600077): von Willebrand factor [K03900]
FGA (103592061): fibrinogen alpha chain [K03903]
FGB (103592060): fibrinogen beta chain [K03904]
FGG (103592062): fibrinogen gamma chain isoform X1 [K03905]
C3 (103599528): complement C3 [K03990]
EGF (103588497): pro-epidermal growth factor isoform X1 [K04357]
PDGFA (103595105): platelet-derived growth factor subunit A isoform X1 [K04359]
EGFR (103595295): epidermal growth factor receptor [K04361; EC 2.7.10.1]
103604776: epidermal growth factor receptor-like [K04361; EC 2.7.10.1]
PDGFRA (103589787): platelet-derived growth factor receptor alpha [K04363; EC 2.7.10.1]
RAC1 (103594082): ras-related C3 botulinum toxin substrate 1 [K04392]
103598977: cell division control protein 42 homolog isoform X1 [K04393]
FLNA (103595098): filamin-A isoform X1 [K04437]
AKT3 (103590279): RAC-gamma serine/threonine-protein kinase [K04456; EC 2.7.11.1]
AKT1 (103596384): RAC-alpha serine/threonine-protein kinase [K04456; EC 2.7.11.1]
AKT2 (103598325): RAC-beta serine/threonine-protein kinase isoform X1 [K04456; EC 2.7.11.1]
103605698: RAC-gamma serine/threonine-protein kinase-like [K04456; EC 2.7.11.1]
CCND1 (103607082): G1/S-specific cyclin-D1 [K04503]
THBS3 (103596191): thrombospondin-3 isoform X1 [K04659]
COMP (103596515): cartilage oligomeric matrix protein [K04659]
THBS2 (103606091): thrombospondin-2 [K04659]
THBS4 (103608167): thrombospondin-4 [K04659]
ERBB2 (103605206): receptor tyrosine-protein kinase erbB-2 [K05083; EC 2.7.10.1]
IGF1R (103595208): insulin-like growth factor 1 receptor isoform X1 [K05087; EC 2.7.10.1]
PDGFRB (103585042): platelet-derived growth factor receptor beta isoform X1 [K05089; EC 2.7.10.1]
FLT1 (103596721): vascular endothelial growth factor receptor 1 [K05096; EC 2.7.10.1]
FLT4 (103590309): vascular endothelial growth factor receptor 3 [K05097; EC 2.7.10.1]
KDR (103603020): vascular endothelial growth factor receptor 2 [K05098; EC 2.7.10.1]
MET (103597189): hepatocyte growth factor receptor [K05099; EC 2.7.10.1]
VEGFA (103585760): LOW QUALITY PROTEIN: vascular endothelial growth factor A [K05448]
VEGFC (103597355): vascular endothelial growth factor C [K05449]
VEGFD (103604028): vascular endothelial growth factor D [K05449]
PDGFD (103586679): platelet-derived growth factor D isoform X1 [K05450]
PDGFC (103590948): platelet-derived growth factor C isoform X1 [K05450]
IGF1 (103601524): insulin-like growth factor I isoform X1 [K05459]
HGF (103587362): hepatocyte growth factor isoform X1 [K05460]
LAMC1 (103586651): laminin subunit gamma-1 [K05635]
LAMB1 (103586174): laminin subunit beta-1 isoform X1 [K05636]
103591725: LOW QUALITY PROTEIN: laminin subunit beta-1-like [K05636]
LAMA2 (103587254): laminin subunit alpha-2 [K05637]
LAMA1 (103605977): LOW QUALITY PROTEIN: laminin subunit alpha-1 [K05637]
CDH1 (103585943): cadherin-1 [K05689]
ACTG1 (103587384): actin, cytoplasmic 2 [K05692]
103593038: actin, cytoplasmic 1 [K05692]
ACTN1 (103591293): alpha-actinin-1 isoform X1 [K05699]
ACTN4 (103591478): alpha-actinin-4 [K05699]
VCL (103595124): vinculin isoform X1 [K05700]
SRC (103592660): proto-oncogene tyrosine-protein kinase Src isoform X1 [K05704; EC 2.7.10.2]
FN1 (103595436): fibronectin [K05717]
ITGAL (103609616): integrin alpha-L isoform X1 [K05718]
ITGB1 (103601646): integrin beta-1 [K05719]
PTK2 (103587023): focal adhesion kinase 1 isoform X1 [K05725; EC 2.7.10.2]
103607015: Rho guanine nucleotide exchange factor 6 [K05729]
ARHGEF6 (103607163): rho guanine nucleotide exchange factor 6 [K05729]
PXN (103599798): paxillin [K05760]
COL1A2 (103589616): collagen alpha-2(I) chain [K06236]
COL1A1 (103611014): collagen alpha-1(I) chain [K06236]
COL4A3 (103586159): collagen alpha-3(IV) chain [K06237]
COL4A4 (103586162): collagen alpha-4(IV) chain [K06237]
COL4A1 (103594181): collagen alpha-1(IV) chain [K06237]
COL4A6 (103598440): collagen alpha-6(IV) chain isoform X1 [K06237]
COL4A2 (103605497): collagen alpha-2(IV) chain [K06237]
103607716: collagen alpha-5(IV) chain [K06237]
COL6A2 (103594730): collagen alpha-2(VI) chain isoform X1 [K06238]
COL6A3 (103601684): collagen alpha-3(VI) chain [K06238]
103603732: collagen alpha-6(VI) chain-like [K06238]
COL6A5 (103603955): collagen alpha-5(VI) chain [K06238]
COL6A1 (103608028): collagen alpha-1(VI) chain [K06238]
LAMA5 (103588765): LOW QUALITY PROTEIN: laminin subunit alpha-5 [K06240]
LAMA3 (103593625): laminin subunit alpha-3 [K06240]
LAMA4 (103599731): laminin subunit alpha-4 [K06241]
LAMB2 (103584940): laminin subunit beta-2 [K06243]
LAMB3 (103598268): laminin subunit beta-3 [K06244]
LAMB4 (103586173): laminin subunit beta-4 [K06245]
LAMC2 (103586645): laminin subunit gamma-2 [K06246]
LAMC3 (103599113): laminin subunit gamma-3 [K06247]
CHAD (103588971): chondroadherin [K06248]
RELN (103607761): reelin isoform X1 [K06249; EC 3.4.21.-]
SPP1 (103591740): osteopontin [K06250]
VTN (103596198): vitronectin [K06251]
TNC (103602032): tenascin [K06252]
103603642: tenascin [K06252]
TNN (103606622): tenascin-N [K06252]
TNR (103606643): tenascin-R [K06252]
IBSP (103598860): bone sialoprotein 2 [K06253]
TLN1 (103594553): talin-1 [K06271]
103608330: talin-2 [K06271]
ILK (103597703): integrin-linked protein kinase isoform X1 [K06272; EC 2.7.11.1]
PARVA (103591689): alpha-parvin [K06275]
PARVB (103597676): beta-parvin [K06275]
PARVG (103608903): gamma-parvin [K06275]
ITGAM (103610124): integrin alpha-M [K06461]
ITGAX (103608802): integrin alpha-X [K06462]
ITGB2 (103599334): integrin beta-2 [K06464]
ITGA2B (103606240): integrin alpha-IIb [K06476]
ITGA1 (103591125): integrin alpha-1 [K06480]
ITGA2 (103591124): integrin alpha-2 [K06481]
ITGA3 (103589765): integrin alpha-3 isoform X1 [K06482]
103592980: integrin alpha-4-like [K06483]
ITGA5 (103603577): integrin alpha-5 [K06484]
103600955: integrin alpha-6 [K06485]
ICAM3 (103594764): intercellular adhesion molecule 3 [K06486]
ITGAV (103604851): integrin alpha-V [K06487]
103606818: integrin alpha-V-like [K06487]
ICAM1 (103594756): intercellular adhesion molecule 1 [K06490]
ITGB3 (103603628): integrin beta-3 [K06493]
ICAM2 (103595634): intercellular adhesion molecule 2 [K06523]
ITGAE (103587545): integrin alpha-E [K06524]
ITGB4 (103585197): integrin beta-4 [K06525]
VCAM1 (103600083): vascular cell adhesion molecule 1 [K06527]
ITGA7 (103599053): integrin alpha-7 isoform X1 [K06583]
ITGA8 (103586296): integrin alpha-8 [K06584]
ITGA10 (103595867): integrin alpha-10 [K06586]
103610734: integrin alpha 11 [K06587]
ITGB5 (103594431): integrin beta-5 [K06588]
ITGB6 (103582319): integrin beta-6 [K06589]
ITGB7 (103592221): integrin beta-7 [K06590]
ITGB8 (103590521): integrin beta-8 isoform X1 [K06591]
ITGAD (103608804): integrin alpha-D [K06594]
MADCAM1 (103600240): mucosal vascular addressin cell adhesion molecule 1 [K06779]
NPNT (103605701): nephronectin isoform X1 [K06824]
FBN1 (103587218): fibrillin 1 [K06825]
MTOR (103601062): serine/threonine-protein kinase mTOR isoform X1 [K07203; EC 2.7.11.1]
RAC2 (103606391): ras-related C3 botulinum toxin substrate 2 [K07860]
RAC3 (103593345): ras-related C3 botulinum toxin substrate 3 [K07861]
COL9A3 (103596220): collagen alpha-3(IX) chain [K08131]
COL9A1 (103598921): collagen alpha-1(IX) chain isoform X1 [K08131]
COL9A2 (103606260): collagen alpha-2(IX) chain [K08131]
CCND2 (103603964): G1/S-specific cyclin-D2 [K10151]
CCND3 (103587459): G1/S-specific cyclin-D3 isoform X1 [K10152]
103599185: transforming growth factor beta-1 [K13375]
103599191: transforming growth factor beta-1 [K13375]
THBS1 (103585203): thrombospondin-1 [K16857]
VEGFB (103586230): vascular endothelial growth factor B [K16858]
PGF (103586269): placenta growth factor isoform X1 [K16859]
FERMT1 (103590572): fermitin family homolog 1 [K17082]
FERMT2 (103585846): kindlin 2 [K17083]
FERMT3 (103586208): fermitin family homolog 3 isoform X1 [K17084]
PDGFB (103600468): platelet-derived growth factor subunit B isoform X1 [K17386]
COL2A1 (103595449): collagen alpha-1(II) chain isoform X1 [K19719]
NCK2 (103594178): cytoplasmic protein NCK2 isoform X1 [K19862]
DMP1 (103598861): dentin matrix acidic phosphoprotein 1 isoform X1 [K23328]
LIMS2 (103595047): LIM and senescent cell antigen-like-containing domain protein 1/2 [K23354]
103607943: LIM and senescent cell antigen-like-containing domain protein 1/2 [K23354]
FRAS1 (103594691): extracellular matrix protein FRAS1 [K23379]
FREM2 (103593806): FRAS1-related extracellular matrix protein 2 [K23380]
FLNB (103593563): filamin-B [K27392]

Name of this pathway: Integrin signaling - Galeopterus variegatus (Sunda flying lemur)
KEGG pathway gvr04518
